Pathway: Base excision repair - Acinetobacter venetianus
KEGG pathway avz03410
Organism: Acinetobacter venetianus (Prokaryotes > Bacteria > other Gammaproteobacteria > Acinetobacter)
Derived from the reference map by orthology, which does not show that the pathway is active here.
Only part of this genome's gene assignments is listed here.
Class: Genetic Information Processing > Replication and repair

Genes
- xth (HWI77_00595): exodeoxyribonuclease III [K01142; EC 3.1.11.2]
- HWI77_00245: DNA-3-methyladenine glycosylase I [K01246; EC 3.2.2.20]
- ligA (HWI77_13110): DNA ligase (NAD+) [K01972; EC 6.5.1.2]
- polA (HWI77_13820): DNA polymerase I [K02335; EC 2.7.7.7]
- mutY (HWI77_00260): A/G-specific adenine glycosylase [K03575; EC 3.2.2.31]
- ung (HWI77_08875): uracil-DNA glycosylase [K03648; EC 3.2.2.27]
- recJ (HWI77_00740): single-stranded-DNA-specific exonuclease [K07462; EC 3.1.-.-]
- nth (HWI77_12160): endonuclease III [K10773; EC 3.2.2.-, 4.2.99.18]
